Organism: Fusarium floridanum. Proteins placed by automatic annotation (unreviewed entries).

Member: galactokinase (EC 2.7.1.6). Genes: CEP51_008505 (A0A428RKQ5)
  alpha-D-galactose + ATP = alpha-D-galactose 1-phosphate + ADP + H(+) [RHEA:13553]
Member: UDP-glucose--hexose-1-phosphate uridylyltransferase (EC 2.7.7.12). Genes: CEP51_010541 (A0A428RE59)
  alpha-D-galactose 1-phosphate + UDP-alpha-D-glucose = alpha-D-glucose 1-phosphate + UDP-alpha-D-galactose [RHEA:13989]
Member: UDP-glucose 4-epimerase (EC 5.1.3.2). Genes: CEP51_009494 (A0A428RHE6)
  UDP-alpha-D-glucose = UDP-alpha-D-galactose [RHEA:22168]

Pathway: galactose metabolism (carbohydrate metabolism) in Fusarium floridanum.
